# Protein modification > S-glutathionylation > glutaredoxin

Organism: Beta vulgaris
Source: MapMan bin assignment (PLAZA 5.0)

Genes assigned to this bin (23):
EL10Ac9g20829, EL10Ac7g17416, EL10Ac7g17417, EL10Ac3g06241, EL10Ac7g17415, EL10Ac8g19278, EL10Ac5g10727, EL10Ac3g06757, EL10As8g23867, EL10Ac3g06244, EL10Ac6g15449, EL10Ac3g06242, EL10Ac6g13557, EL10Ac2g03835, EL10Ac7g17745, EL10Ac3g06753, EL10Ac3g06243, EL10Ac3g06754, EL10Ac3g06758, EL10Ac9g21634, EL10Ac7g17425, EL10Ac4g08594, EL10Ac7g17412

Identifier: 18.8.1
Parent bin: Protein modification > S-glutathionylation
